A KEGG organism pathway
Organism: Mycolicibacterium boenickei (Prokaryotes > Bacteria > Actinomycetota > Mycolicibacterium)
Genes are placed on KEGG's reference pathway by orthology. The organism may not use every step.

Genes:
- MBOE_r00010: 16S ribosomal RNA [K01977]
- MBOE_r00040: 16S ribosomal RNA [K01977]
- MBOE_r00020: 23S ribosomal RNA [K01980]
- MBOE_r00050: 23S ribosomal RNA [K01980]
- MBOE_r00030: 5S ribosomal RNA [K01985]
- MBOE_r00060: 5S ribosomal RNA [K01985]
- rpsA (MBOE_38800): 30S ribosomal protein S1 [K02945]
- rpsB (MBOE_50460): 30S ribosomal protein S2 [K02967]
- rpsC (MBOE_62150): 30S ribosomal protein S3 [K02982]
- rpsD (MBOE_61130): 30S ribosomal protein S4 [K02986]
- rpsE (MBOE_61770): 30S ribosomal protein S5 [K02988]
- rpsF (MBOE_11820): 30S ribosomal protein S6 [K02990]
- rpsG (MBOE_62520): 30S ribosomal protein S7 [K02992]
- rpsH (MBOE_61800): 30S ribosomal protein S8 [K02994]
- rpsI (MBOE_60860): 30S ribosomal protein S9 [K02996]
- rpsJ (MBOE_62220): 30S ribosomal protein S10 [K02946]
- rpsK (MBOE_61140): 30S ribosomal protein S11 [K02948]
- rpsL (MBOE_62530): 30S ribosomal protein S12 [K02950]
- rpsM (MBOE_61150): 30S ribosomal protein S13 [K02952]
- rpsN (MBOE_05220): 30S ribosomal protein S14 [K02954]
- rpsZ (MBOE_61810): 30S ribosomal protein S14 type Z [K02954]
- rpsO (MBOE_49210): 30S ribosomal protein S15 [K02956]
- MBOE_51040: hypothetical protein [K02959]
- rpsQ (MBOE_62120): 30S ribosomal protein S17 [K02961]
- rpsR1 (MBOE_05210): 30S ribosomal protein S18 1 [K02963]
- rpsR2 (MBOE_11800): 30S ribosomal protein S18 2 [K02963]
- rpsS (MBOE_62170): 30S ribosomal protein S19 [K02965]
- rpsT (MBOE_34130): 30S ribosomal protein S20 [K02968]
- rplA (MBOE_62920): 50S ribosomal protein L1 [K02863]
- rplB (MBOE_62180): 50S ribosomal protein L2 [K02886]
- rplC (MBOE_62210): 50S ribosomal protein L3 [K02906]
- rplD (MBOE_62200): 50S ribosomal protein L4 [K02926]
- rplE (MBOE_61820): 50S ribosomal protein L5 [K02931]
- rplF (MBOE_61790): 50S ribosomal protein L6 [K02933]
- rplI (MBOE_11790): 50S ribosomal protein L9 [K02939]
- rplJ (MBOE_62720): 50S ribosomal protein L10 [K02864]
- rplK (MBOE_62930): 50S ribosomal protein L11 [K02867]
- rplL (MBOE_62710): 50S ribosomal protein L7/L12 [K02935]
- rplM (MBOE_60870): 50S ribosomal protein L13 [K02871]
- rplN (MBOE_61840): 50S ribosomal protein L14 [K02874]
- rplO (MBOE_61750): 50S ribosomal protein L15 [K02876]
- rplP (MBOE_62140): 50S ribosomal protein L16 [K02878]
- MBOE_61110: hypothetical protein [K02879]
- rplR (MBOE_61780): 50S ribosomal protein L18 [K02881]
- rplS (MBOE_50990): 50S ribosomal protein L19 [K02884]
- rplT (MBOE_39090): 50S ribosomal protein L20 [K02887]
- rplU (MBOE_33870): 50S ribosomal protein L21 [K02888]
- rplV (MBOE_62160): 50S ribosomal protein L22 [K02890]
- rplW (MBOE_62190): 50S ribosomal protein L23 [K02892]
- rplX (MBOE_61830): 50S ribosomal protein L24 [K02895]
- rplY (MBOE_25370): 50S ribosomal protein L25 [K02897]
- rpmA (MBOE_33880): 50S ribosomal protein L27 [K02899]
- rpmB2 (MBOE_05240): 50S ribosomal protein L28-2 [K02902]
- rpmB (MBOE_51430): 50S ribosomal protein L28 [K02902]
- rpmC (MBOE_62130): 50S ribosomal protein L29 [K02904]
- rpmD (MBOE_61760): 50S ribosomal protein L30 [K02907]
- rpmE_1 (MBOE_05260): 50S ribosomal protein L31 [K02909]
- rpmE_2 (MBOE_30300): 50S ribosomal protein L31 [K02909]
- rpmF (MBOE_24690): 50S ribosomal protein L32 [K02911]
- rpmG1_1 (MBOE_05230): 50S ribosomal protein L33 1 [K02913]
- rpmG1_2 (MBOE_62990): 50S ribosomal protein L33 1 [K02913]
- rpmH (MBOE_12260): 50S ribosomal protein L34 [K02914]
- rpmI (MBOE_39080): 50S ribosomal protein L35 [K02916]

Name of this pathway: Ribosome - Mycolicibacterium boenickei
KEGG pathway mbok03010
Class: Genetic Information Processing > Translation
